Organism: Jeotgalibaca ciconiae. Proteins placed by automatic annotation (unreviewed entries).

Sub-pathway: 2-hydroxy-3-oxobutyl phosphate from D-ribulose 5-phosphate
Step 1 of 1: 3,4-dihydroxy-2-butanone-4-phosphate synthase (EC 4.1.99.12); GTP cyclohydrolase II (EC 3.5.4.25). Genes: ribBA (EJN90_03270, A0A3Q9BJE9)
  D-ribulose 5-phosphate = (2S)-2-hydroxy-3-oxobutyl phosphate + formate + H(+) [RHEA:18457]
  GTP + 4 H2O = 2,5-diamino-6-hydroxy-4-(5-phosphoribosylamino)-pyrimidine + formate + 2 phosphate + 3 H(+) [RHEA:23704]

Sub-pathway: 5-amino-6-(D-ribitylamino)uracil from GTP
Step 2 of 4: diaminohydroxyphosphoribosylaminopyrimidine deaminase (EC 3.5.4.26); 5-amino-6-(5-phosphoribosylamino)uracil reductase (EC 1.1.1.193); 2,5-diamino-6-(ribosylamino)-4(3H)-pyrimidinone 5'-phosphate reductase (EC 1.1.1.302). Genes: ribD (EJN90_03280, A0A3S9H8V6)
  2,5-diamino-6-hydroxy-4-(5-phosphoribosylamino)-pyrimidine + H2O + H(+) = 5-amino-6-(5-phospho-D-ribosylamino)uracil + NH4(+) [RHEA:21868]
  5-amino-6-(5-phospho-D-ribitylamino)uracil + NADP(+) = 5-amino-6-(5-phospho-D-ribosylamino)uracil + NADPH + H(+) [RHEA:17845]
  2,5-diamino-6-(1-D-ribitylamino)pyrimidin-4(3H)-one 5'-phosphate + NAD(+) = 2,5-diamino-6-(1-D-ribosylamino)pyrimidin-4(3H)-one 5'-phosphate + NADH + H(+) [RHEA:27274]
  2,5-diamino-6-(1-D-ribitylamino)pyrimidin-4(3H)-one 5'-phosphate + NADP(+) = 2,5-diamino-6-(1-D-ribosylamino)pyrimidin-4(3H)-one 5'-phosphate + NADPH + H(+) [RHEA:27278]

Sub-pathway: riboflavin from 2-hydroxy-3-oxobutyl phosphate and 5-amino-6-(D-ribitylamino)uracil
Step 1 of 2: 6,7-dimethyl-8-ribityllumazine synthase (EC 2.5.1.78). Genes: ribH (EJN90_03265, A0A3Q9BJF0)
  (2S)-2-hydroxy-3-oxobutyl phosphate + 5-amino-6-(D-ribitylamino)uracil = 6,7-dimethyl-8-(1-D-ribityl)lumazine + phosphate + 2 H2O + H(+) [RHEA:26152]

Pathway: riboflavin biosynthesis (cofactor biosynthesis) in Jeotgalibaca ciconiae.
